DTTP biosynthesis in Lapidilactobacillus dextrinicus DSM 20335

Class: Pyrimidine metabolism. Proteins placed by automatic annotation (unreviewed entries).

Member: thymidylate synthase (EC 2.1.1.45). Genes: thyA (FC84_GL001359, A0A0R2BI49)
  dUMP + (6R)-5,10-methylene-5,6,7,8-tetrahydrofolate = 7,8-dihydrofolate + dTMP [RHEA:12104]
